Trehalose biosynthesis in Deinococcus gobiensis I-0

Class: Glycan biosynthesis. Proteins placed by automatic annotation (unreviewed entries).

Other members. Genes: DGo_CA2461 (H8GRZ7)
